EMBL GEMs Acinetobacter boissieri ANC 4422: Glycine and Serine Metabolism
Organism: Acinetobacter boissieri ANC 4422
8 reactions and 10 genes.
The model file names no subsystems; reactions are grouped by the subsystem or pathway that their identifiers have in BiGG, VMH, KEGG or MetaCyc, so a group may be only a fragment of its pathway.

1. Glycerate kinase (GLYCK2), EC 2.7.1.31
   ATP + (R)-Glycerate -> D-Glycerate 2-phosphate + ADP + H+  (cytosol)

2. Phosphoglycerate dehydrogenase (PGCD), EC 1.1.1.95
   3-Phospho-D-glycerate + NAD+ -> 3-Phosphohydroxypyruvate + H+ + NADH  (cytosol)
   Genes: WP_092748633.1

3. Phosphoserine transaminase (PSERT), EC 2.6.1.52
   3-Phosphohydroxypyruvate + L-Glutamate -> 2-Oxoglutarate + O-Phospho-L-serine  (cytosol)
   Genes: WP_092746832.1

4. Phosphoserine phosphatase (L-serine) (PSP_L), EC 3.1.3.3
   H2O + O-Phospho-L-serine -> Phosphate + L-Serine  (cytosol)
   Genes: WP_092746572.1 or WP_092747075.1 or WP_092747130.1 or WP_092748558.1

5. Glycine hydroxymethyltransferase, reversible (GHMT2r), EC 2.1.2.1
   L-Serine + 5,6,7,8-Tetrahydrofolate <-> Glycine + H2O + 5,10-Methylenetetrahydrofolate  (cytosol)
   Genes: WP_092746771.1

6. L-serine deaminase (SERD_L), EC 4.3.1.19
   L-Serine -> Ammonium + Pyruvate  (cytosol)
   Genes: WP_092747177.1 or WP_092749237.1

7. Sarcosine oxidase (SARCOX), EC 1.5.3.1
   H2O + O2 + Sarcosine -> Formaldehyde + Glycine + Hydrogen peroxide  (cytosol)
   Genes: WP_092746410.1

8. L-threonine dehydrogenase (THRD), EC 1.1.1.103
   NAD+ + L-Threonine -> L-2-Amino-3-oxobutanoate + H+ + NADH  (cytosol)

Genes: WP_092746771.1, WP_092748633.1, WP_092746832.1, WP_092746572.1, WP_092747075.1, WP_092747130.1, WP_092748558.1, WP_092746410.1, WP_092747177.1, WP_092749237.1